Organism: Panicum hallii
Source: MapMan bin assignment (PLAZA 5.0)

Genes assigned to this bin (8):
Pahal.3G048600, Pahal.4G032000, Pahal.4G053600, Pahal.6G092400, Pahal.7G319900, Pahal.8G056400, Pahal.9G016700, Pahal.9G536000

MapMan bin: Protein modification > phosphorylation > TKL protein kinase superfamily > receptor-like protein kinase (RLCK-VI)
Identifier: 18.4.1.36
Parent bin: Protein modification > phosphorylation > TKL protein kinase superfamily
